Cholesterol biosynthesis in Thryothorus ludovicianus

Class: Steroid biosynthesis. Proteins placed by automatic annotation (unreviewed entries).

Member: diphosphomevalonate decarboxylase (EC 4.1.1.33). Genes: Mvd (THRLUD_R09829, A0A7K7YNL9)
  (R)-5-diphosphomevalonate + ATP = isopentenyl diphosphate + ADP + CO2 + phosphate [RHEA:23732]
Member: 7-dehydrocholesterol reductase (EC 1.3.1.21). Genes: Dhcr7 (THRLUD_R06393, A0A7K7Y4L3)
  cholesterol + NADP(+) = 7-dehydrocholesterol + NADPH + H(+) [RHEA:23984]
  7-dehydrodesmosterol + NADPH + H(+) = desmosterol + NADP(+) [RHEA:46740]
Member: Delta(14)-sterol reductase (EC 1.3.1.70). Genes: Lbr (THRLUD_R02975, A0A7K7YA16)
  5alpha-cholest-8,14-dien-3beta-ol + NADPH + H(+) = 5alpha-cholest-8-en-3beta-ol + NADP(+) [RHEA:46456]
  4,4-dimethyl-5alpha-cholesta-8,24-dien-3beta-ol + NADP(+) = 4,4-dimethyl-5alpha-cholesta-8,14,24-trien-3beta-ol + NADPH + H(+) [RHEA:18561]
  4,4-dimethyl-8,14-cholestadien-3beta-ol + NADPH + H(+) = 4,4-dimethyl-5alpha-cholest-8-en-3beta-ol + NADP(+) [RHEA:46812]
